Organism: Leucopsar rothschildi. Proteins placed by automatic annotation (unreviewed entries).

Sub-pathway: N-acetyl-alpha-D-glucosamine 1-phosphate from alpha-D-glucosamine 6-phosphate (route I)
Step 1 of 2: glucosamine-phosphate N-acetyltransferase (EC 2.3.1.4). Genes: Gnpnat1 (LEUROT_R03659, A0A7K8DU31)
  D-glucosamine 6-phosphate + acetyl-CoA = N-acetyl-D-glucosamine 6-phosphate + CoA + H(+) [RHEA:10292]
Step 2 of 2: phosphoacetylglucosamine mutase (EC 5.4.2.3). Genes: Pgm3 (LEUROT_R10971, A0A7K8EB21)
  N-acetyl-alpha-D-glucosamine 1-phosphate = N-acetyl-D-glucosamine 6-phosphate [RHEA:23804]

Sub-pathway: alpha-D-glucosamine 6-phosphate from D-fructose 6-phosphate
Step 1 of 1: glutamine--fructose-6-phosphate transaminase (isomerizing) (EC 2.6.1.16). Genes: Gfpt2 (LEUROT_R01595, A0A7K8EKC5), Gfpt1 (LEUROT_R00623, A0A7K8EP01)
  D-fructose 6-phosphate + L-glutamine = D-glucosamine 6-phosphate + L-glutamate [RHEA:13237]

Pathway: UDP-N-acetyl-alpha-D-glucosamine biosynthesis (nucleotide-sugar biosynthesis) in Leucopsar rothschildi.
